L-arabinan degradation in Microbacterium terrae

Class: Glycan metabolism. Proteins placed by automatic annotation (unreviewed entries).

Other members. Genes: abn-ts (RS81_00958, A0A0M2HE68)
